D-ribose degradation in Deinococcus soli (ex Cha et al. 2016)

Class: Carbohydrate metabolism. Proteins placed by automatic annotation (unreviewed entries).

Sub-pathway: D-ribose 5-phosphate from beta-D-ribopyranose
Step 2 of 2: ribokinase (EC 2.7.1.15). Genes: rbsK (J2Y00_003885, A0A0F7JSX7)
  D-ribose + ATP = D-ribose 5-phosphate + ADP + H(+) [RHEA:13697]
